Pathway: Toxoplasmosis - Panthera tigris altaica (Amur tiger)
KEGG pathway ptg05145
Organism: Panthera tigris altaica (Amur tiger) (Eukaryotes > Animals > Mammals > Carnivora)
Derived from the reference map by orthology, which does not show that the pathway is active here.
Class: Human Diseases > Infectious disease: parasitic

Interactions and regulation (reference wiring, genes placed by orthology)
* Key: -> activation, -| inhibition, => induced expression, =| repressed expression, --- binding, -+- dissociation, ..> indirect effect, -/- lost interaction, ... state change.
* IFNG --- IFNGR1/IFNGR2
* IFNGR1/IFNGR2 --- JAK1/JAK2
* JAK1/JAK2 -> STAT1 (phosphorylation)
* STAT1 -> CIITA
* STAT1 => IRGM; NOS2
* CIITA => 102954326 [MHC2] group (102954326 [MHC2], 102954602 [MHC2], 102956041 [MHC2], 102956510 [MHC2], 102958869 [MHC2], 102959725 [MHC2], 102960386 [MHC2], 102961248 [MHC2], 102966493 [MHC2], 102966781 [MHC2], 107178930 [MHC2])
* LY96 --- TLR4
* TLR4 -> MYD88
* MYD88 -> IRAK4
* IRAK4 -> TRAF6
* TRAF6 -> the complex of TAB1/TAB2 + MAP3K7
* LAMC1 group (LAMC1, LAMB1, LAMA2, LAMA1, LAMA3, LAMA4, LAMB2, LAMB3, LAMB4, LAMC2, LAMC3) --- ITGA6/ITGB1
* HSPA8 group (HSPA8, HSPA1L, HSPA1B, 102957873 [HSPA1_6_8], 102962042 [HSPA1_6_8]) --- 102962241 [TLR2]/102964242 [TLR2]
* 102962241 [TLR2]/102964242 [TLR2] -> MYD88
* MAP3K7 -> MAP2K3/MAP2K6; CHUK/IKBKB/IKBKG (phosphorylation)
* MAP3K7 -> MAPK8/MAPK10/MAPK9; MAPK3/MAPK1 (phosphorylation, indirect effect)
* MAP2K3/MAP2K6 -> MAPK12 group (MAPK12, MAPK11, MAPK13, MAPK14) (phosphorylation)
* CHUK/IKBKB/IKBKG phosphorylates NFKBIA/NFKBIB
* NFKBIA/NFKBIB -+- NFKB1/RELA
* NFKB1/RELA => NOS2; IL12A/IL12B; TNF; BCL2/BCL2L1; BIRC3 group (BIRC3, BIRC2, XIAP, BIRC7)
* BIRC3 group -| CASP9; CASP3
* CASP9 -> CASP3
* TNF --- TNFRSF1A
* TNFRSF1A -> CASP8 (indirect effect)
* CASP8 -> CASP3
* CD40LG --- CD40
* CD40 => IL12A/IL12B (indirect effect)
* GNAI3 group (GNAI3, GNAI1, GNAI2, GNAO1) -> PIK3CG/PIK3R5/PIK3R6 (indirect effect)
* PIK3CG/PIK3R5/PIK3R6 -> PDPK1 via Phosphatidylinositol-3,4,5-trisphosphate
* PDPK1 -> AKT3/AKT2 (phosphorylation)
* AKT3/AKT2 -| BAD (phosphorylation)
* 102952864 [CYC]/102960081 [CYC]/102966744 [CYC] -> CASP9
* PPIF -> CCR5
* CCR5 -> GNAI3 group
* GNAI3 group => IL12A/IL12B (indirect effect)
* ALOX5 is linked to Lipoxin A4 (relation type not given)
* IL10 --- IL10RA/IL10RB
* IL10RA/IL10RB --- JAK1/TYK2
* JAK1/TYK2 -> STAT3 (phosphorylation)
* STAT3 =| IL12A/IL12B (indirect effect)

Genes
* ALOX5 (102973009): arachidonate 5-lipoxygenase [K00461; EC 1.13.11.34]
* BAD (102956027): BCL2 associated agonist of cell death [K02158]
* BCL2 (102953487): BCL2, apoptosis regulator [K02161]
* CASP3 (102954729): caspase 3 [K02187; EC 3.4.22.56]
* NFKB1 (102964232): nuclear factor kappa B subunit 1 [K02580]
* NFKBIB (102948803): NFKB inhibitor beta [K02581]
* TNF (102958919): tumor necrosis factor [K03156]
* TNFRSF1A (102956793): TNF receptor superfamily member 1A [K03158]
* CD40 (102972342): CD40 molecule [K03160]
* CD40LG (102969350): CD40 ligand [K03161]
* TRAF6 (102960157): TNF receptor associated factor 6 [K03175; EC 2.3.2.27]
* HSPA8 (102954200): heat shock protein family A (Hsp70) member 8 [K03283]
* 102957873: heat shock cognate 71 kDa protein-like [K03283]
* 102962042: heat shock 70 kDa protein 1B-like [K03283]
* HSPA1L (102971974): heat shock protein family A (Hsp70) member 1 like [K03283]
* HSPA1B (102972455): heat shock protein family A (Hsp70) member 1B [K03283]
* CCR5 (102950303): C-C chemokine receptor type 5 [K04180]
* MAPK3 (102960964): mitogen-activated protein kinase 3 [K04371; EC 2.7.11.24]
* MAPK1 (102964841): mitogen-activated protein kinase 1 [K04371; EC 2.7.11.24]
* CASP8 (102962460): caspase 8 [K04398; EC 3.4.22.61]
* CASP9 (102967404): caspase 9 [K04399; EC 3.4.22.62]
* TAB1 (102950874): TGF-beta activated kinase 1 (MAP3K7) binding protein 1 [K04403]
* TAB2 (102959790): TGF-beta activated kinase 1/MAP3K7 binding protein 2 [K04404]
* MAP3K7 (102963341): mitogen-activated protein kinase kinase kinase 7 [K04427; EC 2.7.11.25]
* MAP2K3 (102949954): mitogen-activated protein kinase kinase 3 [K04432; EC 2.7.12.2]
* MAP2K6 (102966485): mitogen-activated protein kinase kinase 6 [K04433; EC 2.7.12.2]
* MAPK8 (102950880): mitogen-activated protein kinase 8 [K04440; EC 2.7.11.24]
* MAPK10 (102959159): mitogen-activated protein kinase 10 [K04440; EC 2.7.11.24]
* MAPK9 (102963096): mitogen-activated protein kinase 9 [K04440; EC 2.7.11.24]
* MAPK12 (102960306): mitogen-activated protein kinase 12 [K04441; EC 2.7.11.24]
* MAPK11 (102960590): mitogen-activated protein kinase 11 [K04441; EC 2.7.11.24]
* MAPK13 (102968191): mitogen-activated protein kinase 13 [K04441; EC 2.7.11.24]
* MAPK14 (102968482): mitogen-activated protein kinase 14 [K04441; EC 2.7.11.24]
* JAK2 (102950330): Janus kinase 2 [K04447; EC 2.7.10.2]
* AKT3 (102952603): AKT serine/threonine kinase 3 [K04456; EC 2.7.11.1]
* AKT2 (102954757): AKT serine/threonine kinase 2 [K04456; EC 2.7.11.1]
* CHUK (102949289): conserved helix-loop-helix ubiquitous kinase [K04467; EC 2.7.11.10]
* GNAO1 (102958483): G protein subunit alpha o1 [K04534]
* BCL2L1 (102950221): BCL2 like 1 [K04570]
* GNAI3 (102951159): G protein subunit alpha i3 [K04630]
* GNAI1 (102954501): G protein subunit alpha i1 [K04630]
* GNAI2 (102962946): G protein subunit alpha i2 [K04630]
* IFNG (102963756): interferon gamma [K04687]
* STAT3 (102957987): signal transducer and activator of transcription 3 [K04692]
* XIAP (102957920): X-linked inhibitor of apoptosis [K04725; EC 2.3.2.27]
* MYD88 (102952059): myeloid differentiation primary response 88 [K04729]
* IRAK4 (102962570): interleukin 1 receptor associated kinase 4 [K04733; EC 2.7.11.1]
* NFKBIA (102956127): NFKB inhibitor alpha [K04734]
* RELA (102951132): RELA proto-oncogene, NF-kB subunit [K04735]
* IFNGR1 (102952498): interferon gamma receptor 1 [K05132]
* IFNGR2 (102955729): interferon gamma receptor 2 [K05133]
* IL10RA (102957778): interleukin 10 receptor alpha [K05134]
* IL10RB (102954576): interleukin 10 receptor beta [K05135]
* LY96 (102958453): lymphocyte antigen 96 [K05400]
* IL12A (102971802): interleukin 12A [K05406]
* IL12B (102959546): interleukin 12B [K05425]
* IL10 (102957558): interleukin 10 [K05443]
* LAMC1 (102970302): laminin subunit gamma 1 [K05635]
* LAMB1 (102962439): laminin subunit beta 1 [K05636]
* LAMA2 (102950444): laminin subunit alpha 2 [K05637]
* LAMA1 (102969465): laminin subunit alpha 1 [K05637]
* ITGB1 (102967350): integrin subunit beta 1 [K05719]
* LAMA3 (102956725): laminin subunit alpha 3 [K06240]
* LAMA4 (102953957): laminin subunit alpha 4 [K06241]
* LAMB2 (102950017): laminin subunit beta 2 [K06243]
* LAMB3 (102966519): laminin subunit beta 3 [K06244]
* LAMB4 (102953694): laminin subunit beta 4 [K06245]
* LAMC2 (102966330): laminin subunit gamma 2 [K06246]
* LAMC3 (102961184): laminin subunit gamma 3 [K06247]
* PDPK1 (102960424): 3-phosphoinositide dependent protein kinase 1 [K06276; EC 2.7.11.1]
* ITGA6 (102963994): integrin subunit alpha 6 [K06485]
* 102954326: HLA class II histocompatibility antigen, DP beta 1 chain-like [K06752]
* 102954602: HLA class II histocompatibility antigen, DO alpha chain [K06752]
* 102956041: HLA class II histocompatibility antigen, DM alpha chain [K06752]
* 102956510: HLA class II histocompatibility antigen, DM beta chain [K06752]
* 102958869: HLA class II histocompatibility antigen, DO beta chain-like [K06752]
* 102959725: DLA class II histocompatibility antigen, DR-1 beta chain-like [K06752]
* 102960386: HLA class II histocompatibility antigen, DR alpha chain [K06752]
* 102961248: DLA class II histocompatibility antigen, DR-1 beta chain [K06752]
* 102966493: HLA class II histocompatibility antigen, DP alpha 1 chain [K06752]
* 102966781: DLA class II histocompatibility antigen, DR-1 beta chain-like [K06752]
* 107178930: HLA class II histocompatibility antigen, DR alpha chain-like [K06752]
* IKBKB (102963734): inhibitor of nuclear factor kappa B kinase subunit beta [K07209; EC 2.7.11.10]
* IKBKG (102967956): inhibitor of nuclear factor kappa B kinase subunit gamma [K07210]
* CIITA (102949369): class II major histocompatibility complex transactivator [K08060; EC 2.7.11.1]
* 102952864: cytochrome c-like [K08738]
* 102960081: cytochrome c [K08738]
* 102966744: cytochrome c 2-like [K08738]
* PPIF (102969541): peptidylprolyl isomerase F [K09565; EC 5.2.1.8]
* 102962241: toll-like receptor 2 [K10159]
* 102964242: toll-like receptor 2 [K10159]
* TLR4 (102959529): toll like receptor 4 [K10160]
* JAK1 (102960189): Janus kinase 1 [K11217; EC 2.7.10.2]
* TYK2 (102953204): tyrosine kinase 2 [K11219; EC 2.7.10.2]
* STAT1 (102953174): signal transducer and activator of transcription 1 [K11220]
* LDLR (102949981): low density lipoprotein receptor [K12473]
* NOS2 (102950049): nitric oxide synthase 2 [K13241; EC 1.14.13.39]
* TGFB1 (102951285): transforming growth factor beta 1 [K13375]
* TGFB2 (102951894): transforming growth factor beta 2 [K13376]
* TGFB3 (102949760): transforming growth factor beta 3 [K13377]
* IRGM (102951860): immunity-related GTPase family M protein [K14139; EC 3.6.5.-]
* BIRC3 (102951731): baculoviral IAP repeat-containing protein 3 [K16060]
* BIRC2 (102972419): baculoviral IAP repeat containing 2 [K16060]
* BIRC7 (102957324): baculoviral IAP repeat containing 7 [K16061]
* PIK3CG (102953306): phosphatidylinositol-4,5-bisphosphate 3-kinase catalytic subunit gamma [K21289; EC 2.7.1.153]
* PIK3R5 (102954383): phosphoinositide-3-kinase regulatory subunit 5 [K21290]
* PIK3R6 (102954665): phosphoinositide-3-kinase regulatory subunit 6 [K21290]
